Pathway: Acarbose and validamycin biosynthesis - Aeromonas oralensis
KEGG pathway aoj00525
Organism: Aeromonas oralensis (Prokaryotes > Bacteria > other Gammaproteobacteria > Aeromonas)
Genes are placed on KEGG's reference pathway by orthology. The organism may not use every step.
Only part of this genome's gene assignments is listed here.
Class: Metabolism > Biosynthesis of other secondary metabolites

[Reactions]
Validone 7-phosphate <=> Validamine 7-phosphate (R11238). Catalysed by validone 7-phosphate aminotransferase: ACPDZI_12635.
dTDP-glucose => dTDP-4-oxo-6-deoxy-D-glucose. dTDP-glucose <=> dTDP-4-oxo-6-deoxy-D-glucose + H2O (R06513, EC 4.2.1.46). Catalysed by dTDP-glucose 4,6-dehydratase: rfbB (ACPDZI_14860).
